Pathway: Nucleotide excision repair - Trinickia violacea
KEGG pathway tvl03420
Organism: Trinickia violacea (Prokaryotes > Bacteria > Betaproteobacteria > Trinickia)
Projected from a reference pathway through KEGG orthologs, so not all of it need apply to this organism.
Only part of this genome's gene assignments is listed here.
Class: Genetic Information Processing > Replication and repair

Genes
* ligA (FAZ95_09075): DNA ligase (NAD+) [K01972; EC 6.5.1.2]
* polA (FAZ95_37470): DNA polymerase I [K02335; EC 2.7.7.7]
* uvrA (FAZ95_02520): excinuclease ABC subunit A [K03701]
* uvrA (FAZ95_15545): excinuclease ABC subunit A [K03701]
* uvrB (FAZ95_06270): excinuclease ABC subunit B [K03702]
* uvrC (FAZ95_15625): excinuclease ABC subunit C [K03703]
* mfd (FAZ95_11410): transcription-repair coupling factor (superfamily II helicase) [K03723; EC 5.6.2.4]
* FAZ95_24140: ATP-dependent DNA helicase [K10844; EC 5.6.2.3]
